Organism: Oryza alta
Source: MapMan bin assignment (PLAZA 5.0)

Genes assigned to this bin (2):
- GWHGAZTO037291
- GWHGAZTO086141

MapMan bin: DNA damage response > DNA-protein crosslink (DPC) repair > protein component peptidase (WSS1a)
Identifier: 14.10.2
Parent bin: DNA damage response > DNA-protein crosslink (DPC) repair
